Photosynthesis - Cicer arietinum (chickpea)
KEGG pathway cam00195
Organism: Cicer arietinum (chickpea) (Eukaryotes > Plants > Eudicots > Pea family)
Derived from the reference map by orthology, which does not show that the pathway is active here.
Class: Metabolism > Energy metabolism

Reactions
* Plastoquinol + Oxidized plastocyanin => Plastoquinone + Reduced plastocyanin. Plastoquinol + 2 Oxidized plastocyanin + 2 H+ <=> Plastoquinone + 2 Reduced plastocyanin + 4 H+ (R03817, EC 7.1.1.6). Catalysed by cytochrome b6-f complex iron-sulfur subunit: 101497453.
* Plastoquinone + H2O => Plastoquinol + Oxygen. 2 H2O + 2 Plastoquinone + 4 hn <=> Oxygen + 2 Plastoquinol (R09503, EC 1.10.3.9). Catalysed by photosystem II P680 reaction center D1 protein: 101500093, psbA (6797508); photosystem II P680 reaction center D2 protein: psbD (6797468).
* Reduced plastocyanin + Oxidized ferredoxin => Oxidized plastocyanin + Reduced ferredoxin. Reduced plastocyanin + Oxidized ferredoxin + hn <=> Oxidized plastocyanin + Reduced ferredoxin (R09542, EC 1.97.1.12). Catalysed by photosystem I P700 chlorophyll a apoprotein A1: psaA (6797533); photosystem I P700 chlorophyll a apoprotein A2: psaB (6797573); photosystem I iron-sulfur center: psaC (6797542).

Other genes on the map
* 140919166: LOW QUALITY PROTEIN: photosystem II CP47 reaction center protein-like [K02704]
* psbB (6797495): photosystem II 47 kDa protein [K02704]
* psbC (6797478): photosystem II 44 kDa protein [K02705]
* psbE (6797514): photosystem II protein V [K02707]
* psbF (6797494): photosystem II protein VI [K02708]
* psbH (6797552): photosystem II protein H [K02709]
* psbI (6797479): photosystem II protein I [K02710]
* psbJ (6797515): photosystem II protein J [K02711]
* psbK (6797482): photosystem II protein K [K02712]
* psbL (6797481): photosystem II protein L [K02713]
* psbM (6797562): photosystem II protein M [K02714]
* 101502182: oxygen-evolving enhancer protein 1, chloroplastic [K02716]
* 101510219: psbP-like protein 1, chloroplastic [K02717]
* 101514916: putative photosystem II oxygen-evolving complex protein PsbP-1 [K02717]
* 101515625: oxygen-evolving enhancer protein 2, chloroplastic-like [K02717]
* 101495316: oxygen-evolving enhancer protein 3-2, chloroplastic-like [K08901]
* 101513108: photosynthetic NDH subunit of lumenal location 2, chloroplastic [K08901]
* 101515473: photosynthetic NDH subunit of lumenal location 3, chloroplastic [K08901]
* 101505387: photosystem II 10 kDa polypeptide, chloroplastic [K03541]
* 101506978: photosystem II 22 kDa protein, chloroplastic [K03542]
* psbT (6797513): photosystem II protein T [K02718]
* 101505752: photosystem II reaction center W protein, chloroplastic-like [K02721]
* 101513777: photosystem II reaction center W protein, chloroplastic-like [K02721]
* 101498292: photosystem II reaction center proteins PsbY, chloroplastic-like [K02723]
* 101506330: photosystem II reaction center proteins PsbY, chloroplastic-like [K02723]
* psbZ (6797474): photosystem II protein Z [K02724]
* 101500783: photosystem II repair protein PSB27-H1, chloroplastic [K08902]
* 101515210: photosystem II reaction center PSB28 protein, chloroplastic [K08903]
* 101508930: photosystem I reaction center subunit II, chloroplastic-like [K02692]
* 101507899: photosystem I reaction center subunit IV A, chloroplastic-like [K02693]
* 101510350: photosystem I reaction center subunit IV, chloroplastic-like [K02693]
* 101506661: photosystem I reaction center subunit III, chloroplastic [K02694]
* 101488425: photosystem I reaction center subunit V, chloroplastic [K08905]
* 101510840: photosystem I reaction center subunit VI-2, chloroplastic [K02695]
* psaI (6797501): photosystem I subunit VIII [K02696]
* psaJ (6797488): photosystem I subunit IX [K02697]
* 101506632: photosystem I reaction center subunit psaK, chloroplastic [K02698]
* 101507573: photosystem I reaction center subunit XI, chloroplastic [K02699]
* 101503415: photosystem I reaction center subunit N, chloroplastic isoform X1 [K02701]
* 101500027: photosystem I subunit O [K14332]
* petA (6797477): cytochrome f [K02634]
* petB (6797553): cytochrome b6 [K02635]
* petD (6797473): cytochrome b6/f complex subunit IV [K02637]
* petG (6797491): cytochrome b6/f complex subunit V [K02640]
* petN (6797551): cytochrome b6/f complex subunit VIII [K03689]
* 101495137: plastocyanin B'/B'' [K02638]
* 101489519: ferredoxin, root R-B1-like [K02639]
* 101489877: ferredoxin

Modules complete in this genome
* F-type ATPase, prokaryotes and chloroplasts (M00157)
* Photosystem II (M00161)
* Photosystem I (M00163)
